Organism: Oryza alta
Source: MapMan bin assignment (PLAZA 5.0)

Genes assigned to this bin (2):
- GWHGAZTO029813
- GWHGAZTO079503

MapMan bin: Secondary metabolism > terpenoids > carotenoid biosynthesis > xanthophylls > zeaxanthin epoxidase (ZEP)
Identifier: 9.1.6.2.3
Parent bin: Secondary metabolism > terpenoids > carotenoid biosynthesis > xanthophylls
